Galactose metabolism in Flavobacterium chilense

Class: Carbohydrate metabolism. Proteins placed by automatic annotation (unreviewed entries).

Member: UDP-glucose--hexose-1-phosphate uridylyltransferase (EC 2.7.7.12). Genes: SAMN05444484_102185 (A0A1M7CJP6)
  alpha-D-galactose 1-phosphate + UDP-alpha-D-glucose = alpha-D-glucose 1-phosphate + UDP-alpha-D-galactose [RHEA:13989]
Member: UDP-glucose 4-epimerase (EC 5.1.3.2). Genes: SAMN05444484_106198 (A0A1M7J791)
  UDP-alpha-D-glucose = UDP-alpha-D-galactose [RHEA:22168]
